Protein modification > targeting peptide maturation > plastid
Eucalyptus grandis, MapMan bin assignment (PLAZA 5.0)

Identifier: 18.11.3
Parent bin: Protein modification > targeting peptide maturation
Child terms with annotated genes: Protein modification > targeting peptide maturation > plastid > plastidial protease (EGY) (2); Protein modification > targeting peptide maturation > plastid > plastidial inner envelope protease (AraSP) (1); Protein modification > targeting peptide maturation > plastid > carboxy-terminal processing peptidase (CtpA) (3); Protein modification > targeting peptide maturation > plastid > plastidic signal peptidase (PLSP/TPP) (3); Protein modification > targeting peptide maturation > plastid > stromal processing peptidase (SPP) (1)

Protein modification > targeting peptide maturation > plastid > plastidial protease (EGY) (2):
- LOC104421105 (probable zinc metalloprotease EGY2, chloroplastic)
- LOC104425297 (probable zinc metalloprotease EGY1, chloroplastic)

Protein modification > targeting peptide maturation > plastid > plastidial inner envelope protease (AraSP) (1):
LOC104435335

Protein modification > targeting peptide maturation > plastid > carboxy-terminal processing peptidase (CtpA) (3):
- LOC104417159 (carboxyl-terminal-processing peptidase 2, chloroplastic)
- LOC104444807 (carboxyl-terminal-processing peptidase 1, chloroplastic)
- LOC104445389 (carboxyl-terminal-processing peptidase 3, chloroplastic)

Protein modification > targeting peptide maturation > plastid > plastidic signal peptidase (PLSP/TPP) (3):
- Eucgr.F02385
- LOC104438266 (chloroplast processing peptidase)
- LOC104447768 (thylakoidal processing peptidase 1, chloroplastic)

Protein modification > targeting peptide maturation > plastid > stromal processing peptidase (SPP) (1):
LOC104452153
